Pathway: D-Amino acid metabolism - Mycolicibacterium goodii
KEGG pathway mgo00470
Organism: Mycolicibacterium goodii (Prokaryotes > Bacteria > Actinomycetota > Mycolicibacterium)
The steps and any description are KEGG's general ones. This genome's genes are matched to them by orthology.
Class: Metabolism > Metabolism of other amino acids

Reactions:
- 2,5-Dioxopentanoate => 2-Oxoglutarate. 2,5-Dioxopentanoate + NADP+ + H2O <=> 2-Oxoglutarate + NADPH + H+ (R00264, EC 1.2.1.26). Catalysed by 2,5-dioxopentanoate dehydrogenase: AFA91_10050.
- D-Arginine => D-Ornithine. D-Arginine + H2O <=> D-Ornithine + Urea (R02458, EC 3.5.3.10). Catalysed by guanidinobutyrase / D-arginase: AFA91_00110, AFA91_18150.
- L-Alanine <=> D-Alanine (R00401, EC 5.1.1.1). Catalysed by alanine racemase: AFA91_31050.
- D-Alanine => D-Alanyl-D-alanine. ATP + 2 D-Alanine <=> ADP + Orthophosphate + D-Alanyl-D-alanine (R01150, EC 6.3.2.4). Catalysed by D-alanine-D-alanine ligase: AFA91_27515.
- D-Glutamine => D-Glutamate. D-Glutamine + H2O <=> D-Glutamate + Ammonia (R01579, EC 3.5.1.2). Catalysed by phosphoribosylformylglycinamidine synthase subunit PurQ / glutaminase: AFA91_11565.
- D-Glutamate => UDP-N-acetylmuramoyl-L-alanyl-D-glutamate. ATP + UDP-N-acetylmuramoyl-L-alanine + D-Glutamate <=> ADP + Orthophosphate + UDP-N-acetylmuramoyl-L-alanyl-D-glutamate (R02783, EC 6.3.2.9). Catalysed by UDP-N-acetylmuramoylalanine--D-glutamate ligase: murD (AFA91_18955).
- L-Glutamate <=> D-Glutamate (R00260, EC 5.1.1.3). Catalysed by glutamate racemase: AFA91_15985.
- D-Phenylalanine => Phenylpyruvate. D-Phenylalanine + H2O + Quinone <=> Phenylpyruvate + Ammonia + Hydroquinone (R01374, EC 1.4.5.1). Catalysed by D-amino-acid dehydrogenase: AFA91_03720.
- LL-2,6-Diaminoheptanedioate <=> meso-2,6-Diaminoheptanedioate (R02735, EC 5.1.1.7). Catalysed by diaminopimelate epimerase: AFA91_25820.
- meso-2,6-Diaminoheptanedioate => L-Lysine. meso-2,6-Diaminoheptanedioate <=> L-Lysine + CO2 (R00451, EC 4.1.1.20). Catalysed by diaminopimelate decarboxylase: AFA91_03210, AFA91_15735.
